Coenzyme A biosynthesis in Aquifex aeolicus VF5

Class: Cofactor biosynthesis. Proteins placed by automatic annotation (unreviewed entries).

Sub-pathway: CoA from (R)-pantothenate
Step 3 of 5: phosphopantothenoylcysteine decarboxylase (EC 4.1.1.36); phosphopantothenate--cysteine ligase (CTP) (EC 6.3.2.5). Genes: dfp (aq_815, O66997)
  N-[(R)-4-phosphopantothenoyl]-L-cysteine + H(+) = (R)-4'-phosphopantetheine + CO2 [RHEA:16793]
  (R)-4'-phosphopantothenate + L-cysteine + CTP = N-[(R)-4-phosphopantothenoyl]-L-cysteine + CMP + diphosphate + H(+) [RHEA:19397]
